Organism: Ectopseudomonas guguanensis. Proteins placed by automatic annotation (unreviewed entries).

Member: ethanolamine ammonia-lyase (EC 4.3.1.7). Genes: eutB (SAMN05216213_10386, A0A1H0QRP1), eutC (SAMN05216213_10385, A0A1H0QTF8)
  ethanolamine = acetaldehyde + NH4(+) [RHEA:15313]

Pathway: ethanolamine degradation (amine and polyamine degradation) in Ectopseudomonas guguanensis.
